Menaquinone biosynthesis in Maribacter stanieri

Class: Quinol/quinone metabolism. Proteins placed by automatic annotation (unreviewed entries).

Sub-pathway: menaquinol from 1,4-dihydroxy-2-naphthoate
Step 1 of 2: 1,4-dihydroxy-2-naphthoate polyprenyltransferase (EC 2.5.1.74). Genes: menA (SAMN04488010_2994, A0A1I6JT99)
  an all-trans-polyprenyl diphosphate + 1,4-dihydroxy-2-naphthoate + H(+) = a 2-demethylmenaquinol + CO2 + diphosphate [RHEA:26478]
Step 2 of 2: demethylmenaquinone methyltransferase (EC 2.1.1.163). Genes: menG (SAMN04488010_3619, A0A1I6KEP6)
  a 2-demethylmenaquinol + S-adenosyl-L-methionine = a menaquinol + S-adenosyl-L-homocysteine + H(+) [RHEA:42640]

Not placed at a step:
Member: 2-succinyl-5-enolpyruvyl-6-hydroxy-3-cyclohexene-1-carboxylic-acid synthase (EC 2.2.1.9). Genes: menD (SAMN04488010_2990, A0A1I6JTA8)
  isochorismate + 2-oxoglutarate + H(+) = 5-enolpyruvoyl-6-hydroxy-2-succinyl-cyclohex-3-ene-1-carboxylate + CO2 [RHEA:25593]
Member: 1,4-dihydroxy-2-naphthoyl-CoA synthase (EC 4.1.3.36). Genes: menB (SAMN04488010_3441, A0A1I6K3F9)
  2-succinylbenzoyl-CoA + H(+) = 1,4-dihydroxy-2-naphthoyl-CoA + H2O [RHEA:26562]
